Organism: Lolium perenne
Source: MapMan bin assignment (PLAZA 5.0)

Acyl CoA oxidase (5):
V3.Lp_chr1_0G4476, V3.Lp_chr1_0G4488, V3.Lp_chr4_0G14836, V3.Lp_chr7_0.1G8296, V3.Lp_chr7_0.1G8300

Multifunctional enzyme (5):
V3.Lp_chr3_0G11326, V3.Lp_chr1_0G4136, V3.Lp_chr6_0G7960, V3.Lp_chr1_0G13832, V3.Lp_chr7_0.1G9890

3-ketoacyl-CoA thiolase (2):
V3.Lp_chr1_0G8038, V3.Lp_chr6_0G19442

MapMan bin: Lipid metabolism > lipid degradation > fatty acid degradation > core beta-oxidation
Identifier: 5.7.3.2
Parent bin: Lipid metabolism > lipid degradation > fatty acid degradation
Child terms with annotated genes: Lipid metabolism > lipid degradation > fatty acid degradation > core beta-oxidation > acyl CoA oxidase (ACX) (5); Lipid metabolism > lipid degradation > fatty acid degradation > core beta-oxidation > multifunctional enzyme (MFP) (5); Lipid metabolism > lipid degradation > fatty acid degradation > core beta-oxidation > 3-ketoacyl-CoA thiolase (KAT) (2)
